Organism: Aromatoleum tolulyticum. Proteins placed by automatic annotation (unreviewed entries).

Member: hydroxybutyrate-dimer hydrolase (EC 3.1.1.22). Genes: SAMN05421829_1196 (A0A1N7BQM9)
  (3R)-hydroxybutanoate dimer + H2O = 2 (R)-3-hydroxybutanoate + H(+) [RHEA:10172]

Pathway: butanoate metabolism (lipid metabolism) in Aromatoleum tolulyticum.
